Organism: Demequina mangrovi. Proteins placed by automatic annotation (unreviewed entries).

Sub-pathway: 2-amino-4-hydroxy-6-hydroxymethyl-7,8-dihydropteridine diphosphate from 7,8-dihydroneopterin triphosphate
Step 4 of 4: 2-amino-4-hydroxy-6-hydroxymethyldihydropteridine diphosphokinase (EC 2.7.6.3); dihydroneopterin aldolase (EC 4.1.2.25). Genes: SAMN05421637_1694 (A0A1H6YQ81)
  6-hydroxymethyl-7,8-dihydropterin + ATP = (7,8-dihydropterin-6-yl)methyl diphosphate + AMP + H(+) [RHEA:11412]
  7,8-dihydroneopterin = 6-hydroxymethyl-7,8-dihydropterin + glycolaldehyde [RHEA:10540]

Sub-pathway: 7,8-dihydrofolate from 2-amino-4-hydroxy-6-hydroxymethyl-7,8-dihydropteridine diphosphate and 4-aminobenzoate
Step 1 of 2: dihydropteroate synthase (EC 2.5.1.15). Genes: SAMN05421637_1695 (A0A1H6YE37)
  (7,8-dihydropterin-6-yl)methyl diphosphate + 4-aminobenzoate = 7,8-dihydropteroate + diphosphate [RHEA:19949]

Sub-pathway: 5,6,7,8-tetrahydrofolate from 7,8-dihydrofolate
Step 1 of 1: dihydrofolate reductase (EC 1.5.1.3). Genes: SAMN05421637_1955 (A0A1H6Z402)
  (6S)-5,6,7,8-tetrahydrofolate + NADP(+) = 7,8-dihydrofolate + NADPH + H(+) [RHEA:15009]

Pathway: tetrahydrofolate biosynthesis (cofactor biosynthesis) in Demequina mangrovi.
